Nucleotide GPCRs
Organism: Gallus gallus. WikiPathways WP80.
This pathway was inferred from Homo sapiens pathway WP80.gpml (WP80_r141296) with a 81.0% conversion rate.
Classified as: G protein mediated signaling pathway

Two groups of nucleotide G protein-coupled receptors (GPCRs) for adenosine and adenine. They trigger the Gi/Go, Gs, and Gq/G11 pathways.

Interactions (the order is not curated; it follows the arrows of the diagram):
1. Adenosine leads to (ADORA2A, ADORA3, ADORA1, ADORA2B)
2. Adenine leads to (P2RY5, LTB4R, P2RY6, P2RY4, P2RY2, P2RY1, LPAR4)
3. P2RY1 leads to [Gq/G11 pathway]
4. ADORA1 leads to [Gi/Go pathway]
5. P2RY2 leads to [Gi/Go pathway]
6. P2RY2 leads to [Gq/G11 pathway]
7. ADORA2A leads to [Gs pathway]
8. P2RY4 leads to [Gq/G11 pathway]
9. ADORA3 leads to [Gi/Go pathway]
10. ADORA3 leads to [Gs pathway]
11. P2RY6 leads to [Gq/G11 pathway]

Genes and proteins (10): ADORA2A, ADORA3, LTB4R, ADORA1, P2RY6, P2RY4, P2RY2, P2RY1, LPAR4, ADORA2B

Metabolites: Adenosine (CAS 58-61-7), Adenine (CAS 73-24-5)

Linked pathways: Gi/Go pathway; Gs pathway; Gq/G11 pathway